One subsystem of EMBL GEMs Desulfuromonas acetexigens, a genome-scale metabolic model of Desulfuromonas acetexigens: 13 reactions and 13 genes.
The model file names no subsystems; reactions are grouped by the subsystem or pathway that their identifiers have in BiGG, VMH, KEGG or MetaCyc, so a group may be only a fragment of its pathway.

1. Acyl Carrier Protein Synthase, EC 3.6.1.-
   CoA + H2O -> 2 H+ + Pantetheine 4'-phosphate + Adenosine 3',5'-bisphosphate  (cytosol)
   Genes: WP_092055778.1

2. Futalosine synthase
   Chorismate + H+ + IMP + Phosphoenolpyruvate -> CO2 + 2 Phosphate + Pyruvate + Futalosine  (cytosol)
   Genes: WP_092053327.1

3. Futalosine hydrolase, EC 3.2.2.26
   H2O + Futalosine -> Hypoxanthine + De-hypoxanthine futalosine  (cytosol)
   Genes: WP_092057253.1

4. Dehypoxanthinylfutalosine cyclase
   2 S-Adenosyl-L-methionine + 2 Flavodoxin reduced + De-hypoxanthine futalosine -> 2 5'-Deoxyadenosine + 2 Flavodoxin semi oxidized + 2 L-Methionine + Cyclic de-hypoxanthine futalosine  (cytosol)
   Genes: WP_092058235.1 or WP_092058238.1

5. 1,4-dihydroxy-6-naphthoate synthase
   Cyclic de-hypoxanthine futalosine -> 1,4-Dihydroxy-2-naphthoate + D-Glyceraldehyde  (cytosol)
   Genes: WP_092057254.1

6. Hydroxymethylpyrimidine kinase (CTP)
   4-Amino-5-hydroxymethyl-2-methylpyrimidine + CTP -> 4-Amino-2-methyl-5-phosphomethylpyrimidine + CDP + H+  (cytosol)
   Genes: WP_092058942.1

7. Hydroxymethylpyrimidine kinase (UTP)
   4-Amino-5-hydroxymethyl-2-methylpyrimidine + UTP -> 4-Amino-2-methyl-5-phosphomethylpyrimidine + H+ + UDP  (cytosol)
   Genes: WP_092058942.1

8. Hydroxymethylpyrimidine kinase (GTP)
   4-Amino-5-hydroxymethyl-2-methylpyrimidine + GTP -> 4-Amino-2-methyl-5-phosphomethylpyrimidine + GDP + H+  (cytosol)
   Genes: WP_092058942.1

9. 5,10-methylenetetrahydrofolate reductase (FADH2), EC 1.7.99.5
   FADH2 + H+ + 5,10-Methylenetetrahydrofolate -> 5-Methyltetrahydrofolate + FAD  (cytosol)
   Genes: WP_092054059.1 or WP_092055783.1

10. Phosphopantothenate-cysteine ligase, EC 6.3.2.5
   D-4'-Phosphopantothenate + CTP + L-Cysteine -> N-((R)-4-Phosphopantothenoyl)-L-cysteine + CDP + H+ + Phosphate  (cytosol)
   Genes: WP_092057893.1

11. Oxygen Independent coproporphyrinogen-III oxidase
   2 S-Adenosyl-L-methionine + Coproporphyrinogen III + 2 NADPH + 2 Ferredoxin (oxidized form 4:2) -> 2 CO2 + 2 5'-Deoxyadenosine + 2 H+ + 2 L-Methionine + 2 NADP+ + Protoporphyrinogen IX + 2 Ferredoxin (reduced form 4:2)  (cytosol)
   Genes: WP_092055007.1

12. 2C-methyl-D-erythritol 2,4 cyclodiphosphate dehydratase
   2-C-methyl-D-erythritol 2,4-cyclodiphosphate + H+ + Ferredoxin (reduced form 4:2) -> 1-hydroxy-2-methyl-2-(E)-butenyl 4-diphosphate + H2O + Ferredoxin (oxidized form 4:2)  (cytosol)
   Genes: WP_092054406.1

13. Protoporphyrinogen oxidase (anaerobic, FAD)
   3 FAD + Protoporphyrinogen IX -> 3 FADH2 + Protoporphyrin  (cytosol)
   Genes: WP_092058462.1

Subsystem: Vitamins and Cofactor Biosynthesis